ATP-dependent chromatin remodeling - Ursus arctos (brown bear)
KEGG pathway uah03082
Organism: Ursus arctos (brown bear) (Eukaryotes > Animals > Mammals > Carnivora)
Derived from the reference map by orthology, which does not show that the pathway is active here.
Class: Genetic Information Processing > Chromosome

Genes:
* POLE3 (113266321): DNA polymerase epsilon subunit 3 [K02326; EC 2.7.7.7]
* RUVBL1 (113257263): ruvB-like 1 [K04499; EC 5.6.2.4]
* UCHL5 (113268752): ubiquitin carboxyl-terminal hydrolase isozyme L5 isoform X4 [K05610; EC 3.4.19.12]
* ACTG1 (113244519): actin, cytoplasmic 2 isoform X2 [K05692]
* ACTB (113267965): LOW QUALITY PROTEIN: actin, cytoplasmic 1 [K05692]
* HDAC2 (113264707): histone deacetylase 2 [K06067; EC 3.5.1.98]
* HDAC1 (113268357): histone deacetylase 1 isoform X2 [K06067; EC 3.5.1.98]
* TRRAP (113267921): transformation/transcription domain-associated protein isoform X1 [K08874]
* YY2 (113242235): transcription factor YY2 [K09201]
* YY1 (113267275): transcriptional repressor protein YY1 [K09201]
* RBBP4 (113268347): histone-binding protein RBBP4 [K10752]
* 113241852: histone H2A-like [K11251]
* 113246100: histone H2A type 2-A [K11251]
* 113247479: histone H2A type 3 [K11251]
* 113248330: histone H2A-Bbd type 2/3-like [K11251]
* 113249354: histone H2A type 1 isoform X1 [K11251]
* 113249966: histone H2A-Bbd type 1-like [K11251]
* 113250285: histone H2A type 1-E-like [K11251]
* 113250287: histone H2A type 1-E-like [K11251]
* 113257773: histone H2A.V isoform X1 [K11251]
* 113257855: histone H2A.J [K11251]
* 113259135: core histone macro-H2A.2 [K11251]
* 113259972: histone H2AX [K11251]
* 113261754: core histone macro-H2A.1 isoform X1 [K11251]
* 113263111: histone H2A.Z [K11251]
* 113264221: histone H2A type 1-A [K11251]
* 113264249: histone H2A type 1-like [K11251]
* 113264274: histone H2A type 1-C [K11251]
* 113264275: histone H2A type 1-E [K11251]
* 113264276: histone H2A type 1-E [K11251]
* 113264277: histone H2A type 1 [K11251]
* 113264278: histone H2A type 1 [K11251]
* 113264279: histone H2A type 1-B/E [K11251]
* 113264280: histone H2A type 1-D-like [K11251]
* 113264281: histone H2A type 1-H [K11251]
* 113264317: histone H2A type 1-H-like [K11251]
* 125281248: histone H2A-Bbd type 1 [K11251]
* 125282880: histone H2A type 2-B [K11251]
* 125282881: histone H2A type 2-C [K11251]
* 125282904: histone H2A type 2-A [K11251]
* 125283536: histone H2A type 1-B [K11251]
* 125283537: histone H2A type 1-E [K11251]
* KAT5 (113244098): histone acetyltransferase KAT5 isoform X2 [K11304; EC 2.3.1.48]
* ING3 (113263442): inhibitor of growth protein 3 isoform X1 [K11319]
* EP400 (113266849): E1A-binding protein p400 isoform X1 [K11320; EC 5.6.2.-]
* BRD8 (113261781): bromodomain-containing protein 8 isoform X1 [K11321]
* 113261784: bromodomain-containing protein 8-like [K11321]
* EPC1 (113244235): enhancer of polycomb homolog 1 isoform X1 [K11322]
* EPC2 (113250903): enhancer of polycomb homolog 2 isoform X1 [K11322]
* DMAP1 (113254768): DNA methyltransferase 1-associated protein 1 [K11324]
* RUVBL2 (113243318): ruvB-like 2 [K11338; EC 5.6.2.3]
* MORF4L1 (113263793): mortality factor 4-like protein 1 isoform X1 [K11339]
* ACTL6A (113254722): actin-like protein 6A isoform X1 [K11340]
* YEATS4 (113256287): YEATS domain-containing protein 4 isoform X1 [K11341]
* MORF4L2 (113248117): mortality factor 4-like protein 2 [K11342]
* MRGBP (113258798): MRG/MORF4L-binding protein [K11343]
* MEAF6 (113268278): chromatin modification-related protein MEAF6 isoform X1 [K11344]
* MBD2 (113253429): methyl-CpG-binding domain protein 2 [K11590]
* MBD3 (113242740): methyl-CpG-binding domain protein 3 isoform X1 [K11591]
* CHD3 (113271137): LOW QUALITY PROTEIN: chromodomain-helicase-DNA-binding protein 3 [K11642; EC 5.6.2.-]
* CHD4 (113257972): chromodomain-helicase-DNA-binding protein 4 isoform X7 [K11643; EC 5.6.2.-]
* SMARCA4 (113243008): transcription activator BRG1 isoform X1 [K11647; EC 5.6.2.-]
* SMARCA2 (113270180): probable global transcription activator SNF2L2 isoform X1 [K11647; EC 5.6.2.-]
* SMARCB1 (113247081): SWI/SNF-related matrix-associated actin-dependent regulator of chromatin subfamily B member 1 isoform X1 [K11648]
* SMARCC2 (113256434): SWI/SNF complex subunit SMARCC2 isoform X1 [K11649]
* SMARCC1 (113256819): SWI/SNF complex subunit SMARCC1 [K11649]
* SMARCD3 (113241487): SWI/SNF-related matrix-associated actin-dependent regulator of chromatin subfamily D member 3 [K11650]
* SMARCD1 (113257631): SWI/SNF-related matrix-associated actin-dependent regulator of chromatin subfamily D member 1 [K11650]
* SMARCD2 (113265284): SWI/SNF-related matrix-associated actin-dependent regulator of chromatin subfamily D member 2 [K11650]
* SMARCE1 (113265474): SWI/SNF-related matrix-associated actin-dependent regulator of chromatin subfamily E member 1 [K11651]
* ACTL6B (113267524): actin-like protein 6B [K11652]
* ARID1B (113259591): AT-rich interactive domain-containing protein 1B isoform X1 [K11653]
* ARID1A (113268454): AT-rich interactive domain-containing protein 1A isoform X1 [K11653]
* SMARCA5 (113255716): SWI/SNF-related matrix-associated actin-dependent regulator of chromatin subfamily A member 5 [K11654; EC 5.6.2.-]
* BAZ1A (113266121): bromodomain adjacent to zinc finger domain protein 1A isoform X1 [K11655]
* CHRAC1 (113248464): chromatin accessibility complex protein 1 [K11656]
* RSF1 (113269359): remodeling and spacing factor 1 isoform X1 [K11657]
* BAZ1B (113267799): tyrosine-protein kinase BAZ1B [K11658]
* RBBP7 (113242267): histone-binding protein RBBP7 isoform X1 [K11659]
* MTA3 (113241857): metastasis-associated protein MTA3 isoform X1 [K11660]
* MTA2 (113246959): metastasis-associated protein MTA2 [K11660]
* MTA1 (113267147): metastasis-associated protein MTA1 isoform X1 [K11660]
* SRCAP (113267694): helicase SRCAP isoform X1 [K11661; EC 5.6.2.-]
* ACTR6 (113256104): actin-related protein 6 isoform X1 [K11662]
* ZNHIT1 (113267835): zinc finger HIT domain-containing protein 1 [K11663]
* VPS72 (113246161): vacuolar protein sorting-associated protein 72 homolog [K11664]
* INO80 (113242014): chromatin-remodeling ATPase INO80 isoform X1 [K11665; EC 5.6.2.-]
* INO80B (113243699): INO80 complex subunit B isoform X1 [K11666]
* INO80C (113253339): INO80 complex subunit C isoform X1 [K11667]
* INO80D (113250545): INO80 complex subunit D [K11668]
* INO80E (113267657): INO80 complex subunit E isoform X1 [K11669]
* TFPT (113247420): TCF3 fusion partner isoform X1 [K11670]
* NFRKB (113259864): nuclear factor related to kappa-B-binding protein isoform X1 [K11671]
* ACTR5 (113258599): actin-related protein 5 isoform X1 [K11672]
* ACTR8 (113256981): actin-related protein 8 [K11673]
* MCRS1 (113257648): microspherule protein 1 isoform X1 [K11674]
* BRD7 (113252224): bromodomain-containing protein 7 isoform X1 [K11723]
* SMARCA1 (113270938): probable global transcription activator SNF2L1 isoform X1 [K11727; EC 5.6.2.-]
* BPTF (113265260): nucleosome-remodeling factor subunit BPTF isoform X1 [K11728]
* PBRM1 (113256958): protein polybromo-1 isoform X1 [K11757]
* ARID2 (113257707): AT-rich interactive domain-containing protein 2 isoform X1 [K11765]
* DPF2 (113244117): zinc finger protein ubi-d4 isoform X1 [K13196]
* BAZ2A (113256411): bromodomain adjacent to zinc finger domain protein 2A isoform X1 [K15224]
* SS18 (113253303): protein SSXT isoform X1 [K15623]
* SS18L1 (113258787): calcium-responsive transactivator isoform X1 [K15623]
* BRD9 (113260778): bromodomain-containing protein 9 isoform X1 [K22184]
* PHF10 (113247113): PHD finger protein 10 isoform X1 [K22197]
* DPF1 (113243627): zinc finger protein neuro-d4 [K22198]
* DPF3 (113270371): zinc finger protein DPF3 isoform X1 [K22198]
* GATAD2B (113245330): transcriptional repressor p66-beta [K23194]
* GATAD2A (113256754): transcriptional repressor p66-alpha isoform X1 [K23194]
* PHF6 (113270972): PHD finger protein 6 isoform X1 [K23310]
* BACC1 (113271096): chromatin complexes subunit BAP18 isoform X1 [K23406]
* BCL7A (113266930): B-cell CLL/lymphoma 7 protein family member A isoform X1 [K25605]
* BCL7C (113267703): B-cell CLL/lymphoma 7 protein family member C [K25605]
* BCL7B (113267798): B-cell CLL/lymphoma 7 protein family member B isoform X1 [K25605]
* BICRA (113243365): LOW QUALITY PROTEIN: BRD4-interacting chromatin-remodeling complex-associated protein [K25612]
* BICRAL (113261290): BRD4-interacting chromatin-remodeling complex-associated protein-like isoform X1 [K25613]
* 113258058: cat eye syndrome critical region protein 2 isoform X1 [K25830]
* BAZ2B (113250849): bromodomain adjacent to zinc finger domain protein 2B isoform X1 [K26167]
* CDK2AP1 (113266902): cyclin-dependent kinase 2-associated protein 1 [K26454]
* CDK2AP2 (113244021): cyclin-dependent kinase 2-associated protein 2 isoform X1 [K26455]
